Biosynthesis of various plant secondary metabolites - Agrobacterium arsenijevicii
KEGG pathway aars00999
Organism: Agrobacterium arsenijevicii (Prokaryotes > Bacteria > Alphaproteobacteria > Agrobacterium)
The steps and any description are KEGG's general ones. This genome's genes are matched to them by orthology.
Only part of this genome's gene assignments is listed here.
Class: Metabolism > Biosynthesis of other secondary metabolites

[Reactions]
  L-Methionine => S-Adenosyl-L-methionine. Orthophosphate + Diphosphate + S-Adenosyl-L-methionine <=> ATP + L-Methionine + H2O (R00177, EC 2.5.1.6). Catalysed by S-adenosylmethionine synthetase: metK (AB1J11_000190).
